# Protein translocation > peroxisome > importomer translocation system > receptor monoubiquitination system > ubiquitin ligase component Pex12

Organism: Oryza sativa ssp. japonica
Source: MapMan bin assignment (PLAZA 5.0)

Genes assigned to this bin (1):
- LOC4348849 (peroxisome biogenesis protein 12)

Identifier: 23.4.1.3.2
Parent bin: Protein translocation > peroxisome > importomer translocation system > receptor monoubiquitination system
